Type II secretion/Type IV pili in Edaphobacter flagellatus HZ411

Genome GCF_025264665.1 (Acidobacteriota); 7 of 27 orthologous groups present.

- GspD, Type II/type III secretion systems/type IV pilus secretin GspD/PulD/PilQ/YscC/InvG/EscC/HrcC,GspD/ SctC family (COG1450): KFE13_RS17875 (WP_260704951.1, 848 aa)
- GspE, Type II secretion system/type IV pilus assembly ATPase GspE/PulE/PilB (COG2804): KFE13_RS15835 (WP_260704226.1, 544 aa), KFE13_RS17565 (WP_260704892.1, 320 aa)
- GspF, Type II secretion system/type IV pilus membrane platform protein GspF/PulF/PilC (COG1459): KFE13_RS15815 (WP_260704220.1, 399 aa)
- GspL, Type II secretion system/type IV pilus alignment protein GspL/PulL/PilM (COG4972): KFE13_RS15840 (WP_260704228.1, 342 aa)
- GspO, Type II secretion system/type IV prepilin peptidase GspO/PulO/PilD (COG1989): KFE13_RS00625 (WP_260705197.1, 314 aa)
- GspO, Type II secretion system/type IV prepilin peptidase GspO/PulO/PilD (COG2165): KFE13_RS17755 (WP_260704928.1, 177 aa), KFE13_RS17880 (WP_260704952.1, 157 aa), KFE13_RS17885 (WP_260704953.1, 139 aa)
- PilF, Type IV pilus assembly pilotin PilF, contains TPR repeats (COG3063): KFE13_RS04240 (WP_260705933.1, 393 aa), KFE13_RS13175 (WP_260703573.1, 1258 aa), KFE13_RS13485 (WP_260703632.1, 763 aa), KFE13_RS14715 (WP_260703850.1, 764 aa)
Not found in this genome: EpsS (COG6003), FimT (COG4970), GspC (COG3031), GspM (COG3166), GspN (COG6001), GspS (COG6002), ComE (COG4796), PulJ (COG4795), PilO (COG3167), FimV (COG3170), PilA (COG4969), PilE (COG4968), PilJ (COG6004), PilT (COG2805), PilV (COG4967), PilW (COG4966), PilX (COG4726), PilY1 (COG3419), PilX2 (COG6006), PilY2 (COG6005)
